Organism: Afipia massiliensis. Proteins placed by automatic annotation (unreviewed entries).

Sub-pathway: D-ribose 5-phosphate from D-ribulose 5-phosphate (non-oxidative stage)
Step 1 of 1: ribose-5-phosphate isomerase (EC 5.3.1.6). Genes: rpiA (YH63_020435, A0A4U6BVI3)
  aldehydo-D-ribose 5-phosphate = D-ribulose 5-phosphate [RHEA:14657]

Sub-pathway: D-glyceraldehyde 3-phosphate and beta-D-fructose 6-phosphate from D-ribose 5-phosphate and D-xylulose 5-phosphate (non-oxidative stage)
Step 2 of 3: transaldolase (EC 2.2.1.2). Genes: tal (YH63_000655, A0A4U6BIU3)
  D-sedoheptulose 7-phosphate + D-glyceraldehyde 3-phosphate = D-erythrose 4-phosphate + beta-D-fructose 6-phosphate [RHEA:17053]

Pathway: pentose phosphate pathway (carbohydrate degradation) in Afipia massiliensis.
